# CCL13
Organism: Pan troglodytes

Receptors in cell-cell communication lists:
ACKR1 (Atypical chemokine receptor 1): listed by ConnectomeDB2025; inferred from the human pair; PMID 15358176
ACKR2: listed by ConnectomeDB2025; inferred from the human pair; PMID 9405404
ACKR4: listed by ConnectomeDB2025; inferred from the human pair; PMID 10734104
CCR10: listed by ConnectomeDB2025; inferred from the human pair; PMID 9364936
CCR2: listed by ConnectomeDB2025; inferred from the human pair; PMID 12149192, 12554737, 9195948
CCR3: listed by ConnectomeDB2025; inferred from the human pair; PMID 12149192, 16339911, 9005985, 9276730
CCR5 (C-C chemokine receptor type 5): listed by ConnectomeDB2025; inferred from the human pair; PMID 10477718, 9790730
CXCR3: listed by ConnectomeDB2025; inferred from the human pair; PMID 9660793